Peptidoglycan biosynthesis in Mesorhizobium tamadayense

Class: Cell wall biogenesis. Proteins placed by automatic annotation (unreviewed entries).

Member: D-alanine--D-alanine ligase (EC 6.3.2.4). Genes: ddl (EH240_19235, A0A3P3FI94), ddl (EH240_02400, A0A3P3G808)
  2 D-alanine + ATP = D-alanyl-D-alanine + ADP + phosphate + H(+) [RHEA:11224]
Member: UDP-N-acetylmuramate dehydrogenase (EC 1.3.1.98). Genes: murB (EH240_02405, A0A3P3G801)
  UDP-N-acetyl-alpha-D-muramate + NADP(+) = UDP-N-acetyl-3-O-(1-carboxyvinyl)-alpha-D-glucosamine + NADPH + H(+) [RHEA:12248]
Member: glutamate racemase (EC 5.1.1.3). Genes: murI (EH240_09840, A0A3P3FY39)
  L-glutamate = D-glutamate [RHEA:12813]
Member: UDP-N-acetylmuramoyl-L-alanine--D-glutamate ligase (EC 6.3.2.9). Genes: murD (EH240_02425, A0A3P3G7Y8)
  UDP-N-acetyl-alpha-D-muramoyl-L-alanine + D-glutamate + ATP = UDP-N-acetyl-alpha-D-muramoyl-L-alanyl-D-glutamate + ADP + phosphate + H(+) [RHEA:16429]
Member: UDP-N-acetylglucosamine 1-carboxyvinyltransferase (EC 2.5.1.7). Genes: murA (EH240_11065, A0A3P3FXK5)
  phosphoenolpyruvate + UDP-N-acetyl-alpha-D-glucosamine = UDP-N-acetyl-3-O-(1-carboxyvinyl)-alpha-D-glucosamine + phosphate [RHEA:18681]
Member: UDP-N-acetylmuramate--L-alanine ligase (EC 6.3.2.8). Genes: murC (EH240_02410, A0A3P3G8Y3)
  UDP-N-acetyl-alpha-D-muramate + L-alanine + ATP = UDP-N-acetyl-alpha-D-muramoyl-L-alanine + ADP + phosphate + H(+) [RHEA:23372]
Member: UDP-N-acetylmuramoyl-L-alanyl-D-glutamate--2,6-diaminopimelate ligase (EC 6.3.2.13). Genes: murE (EH240_02440, A0A3P3G819)
  UDP-N-acetyl-alpha-D-muramoyl-L-alanyl-D-glutamate + meso-2,6-diaminopimelate + ATP = UDP-N-acetyl-alpha-D-muramoyl-L-alanyl-gamma-D-glutamyl-meso-2,6-diaminopimelate + ADP + phosphate + H(+) [RHEA:23676]
Member: peptidoglycan glycosyltransferase (EC 2.4.99.28). Genes: EH240_29670 (A0A3P3F4U3), EH240_16155 (A0A3P3FQN6), mtgA (EH240_07685, A0A3P3G415), pbpC (EH240_02800, A0A3P3G8C9), EH240_00040 (A0A3P3GBY4)
  [GlcNAc-(1->4)-Mur2Ac(oyl-L-Ala-gamma-D-Glu-L-Lys-D-Ala-D-Ala)](n)-di-trans,octa-cis-undecaprenyl diphosphate + beta-D-GlcNAc-(1->4)-Mur2Ac(oyl-L-Ala-gamma-D-Glu-L-Lys-D-Ala-D-Ala)-di-trans,octa-cis-undecaprenyl diphosphate = [GlcNAc-(1->4)-Mur2Ac(oyl-L-Ala-gamma-D-Glu-L-Lys-D-Ala-D-Ala)](n+1)-di-trans,octa-cis-undecaprenyl diphosphate + di-trans,octa-cis-undecaprenyl diphosphate + H(+) [RHEA:23708]
Member: UDP-N-acetylmuramoyl-tripeptide--D-alanyl-D-alanine ligase (EC 6.3.2.10). Genes: murF (EH240_02435, A0A3P3G8F3)
  D-alanyl-D-alanine + UDP-N-acetyl-alpha-D-muramoyl-L-alanyl-gamma-D-glutamyl-meso-2,6-diaminopimelate + ATP = UDP-N-acetyl-alpha-D-muramoyl-L-alanyl-gamma-D-glutamyl-meso-2,6-diaminopimeloyl-D-alanyl-D-alanine + ADP + phosphate + H(+) [RHEA:28374]
Member: phospho-N-acetylmuramoyl-pentapeptide-transferase (EC 2.7.8.13). Genes: mraY (EH240_02430, A0A3P3G802)
  UDP-N-acetyl-alpha-D-muramoyl-L-alanyl-gamma-D-glutamyl-meso-2,6-diaminopimeloyl-D-alanyl-D-alanine + di-trans,octa-cis-undecaprenyl phosphate = di-trans,octa-cis-undecaprenyl diphospho-N-acetyl-alpha-D-muramoyl-L-alanyl-D-glutamyl-meso-2,6-diaminopimeloyl-D-alanyl-D-alanine + UMP [RHEA:28386]
Member: undecaprenyldiphospho-muramoylpentapeptide beta-N-acetylglucosaminyltransferase (EC 2.4.1.227). Genes: murG (EH240_02415, A0A3P3G9N0)
  di-trans,octa-cis-undecaprenyl diphospho-N-acetyl-alpha-D-muramoyl-L-alanyl-D-glutamyl-meso-2,6-diaminopimeloyl-D-alanyl-D-alanine + UDP-N-acetyl-alpha-D-glucosamine = di-trans,octa-cis-undecaprenyl diphospho-[N-acetyl-alpha-D-glucosaminyl-(1->4)]-N-acetyl-alpha-D-muramoyl-L-alanyl-D-glutamyl-meso-2,6-diaminopimeloyl-D-alanyl-D-alanine + UDP + H(+) [RHEA:31227]
Other members. Genes: murJ (EH240_30410, A0A3P3F308), EH240_30375 (A0A3P3F463), EH240_29575 (A0A3P3F476), EH240_23660 (A0A3P3FBF6), EH240_24115 (A0A3P3FCC6), EH240_21160 (A0A3P3FEN1), EH240_18660 (A0A3P3FKU5), EH240_17015 (A0A3P3FQ66), EH240_16585 (A0A3P3FR22), EH240_16830 (A0A3P3FRF7), EH240_10530 (A0A3P3FWL5), EH240_10960 (A0A3P3FWW2), EH240_09170 (A0A3P3FZH5), EH240_09405 (A0A3P3FZM5), EH240_07310 (A0A3P3G272), EH240_07145 (A0A3P3G2D6), EH240_07970 (A0A3P3G309)
